Organism: Flavobacterium magnum. Proteins placed by automatic annotation (unreviewed entries).

Other members. Genes: rocD (HYN48_10575, A0A2S0REX8)

Pathway: L-proline biosynthesis (amino-acid biosynthesis) in Flavobacterium magnum.
